AMP biosynthesis via salvage pathway in Dichelobacter nodosus VCS1703A

Class: Purine metabolism. Proteins placed by automatic annotation (unreviewed entries).

Sub-pathway: AMP from ADP
Step 1 of 1: adenylate kinase (EC 2.7.4.3). Genes: adk (DNO_1071, A5EXS9)
  AMP + ATP = 2 ADP [RHEA:12973]
